MapMan bin: Chromatin organisation > DNA methylation > RNA-directed DNA methylation (RdDM) pathway > RNA polymerase-V auxiliary factor (KTF1/SPT5L)
Species: Triticum aestivum
Database: MapMan bin assignment (PLAZA 5.0)
Identifier: 12.5.1.5
Parent bin: Chromatin organisation > DNA methylation > RNA-directed DNA methylation (RdDM) pathway

Genes assigned to this bin (3):
- LOC123061843 (protein RNA-directed DNA methylation 3)
- LOC123182551 (protein RNA-directed DNA methylation 3)
- LOC123139131 (protein RNA-directed DNA methylation 3-like)
